A KEGG organism pathway
Organism: Lysinibacillus louembei (Prokaryotes > Bacteria > Bacilli > Lysinibacillus)
Projected from a reference pathway through KEGG orthologs, so not all of it need apply to this organism.

## Reactions
- D-Glucose 1-phosphate => dTDP-glucose. dTTP + D-Glucose 1-phosphate <=> Diphosphate + dTDP-glucose (R02328, EC 2.7.7.24). Catalysed by glucose-1-phosphate thymidylyltransferase: rfbA (R6U77_01890).
- dTDP-glucose => dTDP-4-oxo-6-deoxy-D-glucose. dTDP-glucose <=> dTDP-4-oxo-6-deoxy-D-glucose + H2O (R06513, EC 4.2.1.46). Catalysed by dTDP-glucose 4,6-dehydratase: rfbB (R6U77_01880).

The pathway described above: Acarbose and validamycin biosynthesis - Lysinibacillus louembei
KEGG pathway llb00525
Class: Metabolism > Biosynthesis of other secondary metabolites
